Organism: Homo sapiens
Evidence: text mining, prediction, high-throughput screens or automatic expansion of pathway diagrams; not curated as such by hand

Text-mined or predicted regulation:
- Transcription factors without a cited paper, each regulates transcription of [this gene product]: ADNP, ARNT, ATF3, CDX2, CTCFL, CUX1, EBF1, ELF3, EPAS1, ESRRA, FLI1, FOSL2, FOXA2, GATA6, GRHL2, HIF1A, HNF4G, HSF1, KDM5B, KLF4, KLF9, MAX, MNT, MYC, MYCN, MYOD1, NCOA2, NR1H2, NR2F1, NR2F2, PDX1, PGR, POU5F1, PPARG, PROX1, REST, RUNX2, RXRA, SMAD3, SNAI2, SPIB, TCF12, TCF4, TEAD4, TERF2, TGIF2, TP53, TWIST1, USF1, YY1, ZBTB7A, ZC3H8, ZEB1, ZKSCAN1, ZNF143, ZNF24, ZNF263, ZNF384, ZNF750, ZNF92 [ReMap, DoRothEA confidence D]; ASCL1, ETV4, TFAP4 [HOCOMOCO, JASPAR, ReMap, DoRothEA confidence C]; CCNT2, E2F6, EP300, FOSL1, GATA2, HMGN3, JUN, JUNB, MAFK, RAD21, SETDB1, TAL1, TRIM28 [ENCODE-distal]; CEBPA, HNF4A, PRDM14 [PAZAR, ReMap, DoRothEA confidence B]; CEBPB, JUND, SPI1 [ENCODE-distal, ReMap, DoRothEA confidence D]; CTCF [ENCODE-distal, PAZAR, ReMap, DoRothEA confidence B]; EGR1, FOXA1, FOXP1, GATA3 [PAZAR, DoRothEA confidence D]; FOS [ENCODE-distal, PAZAR, DoRothEA confidence D]; NFIC, TFAP2A, TP63 [HOCOMOCO, ReMap, DoRothEA confidence C]; SOX2 [HOCOMOCO, PAZAR, DoRothEA confidence C]; STAT1 [ENCODE-distal, HOCOMOCO, PAZAR, ReMap, DoRothEA confidence B]; TFAP2C [HOCOMOCO, PAZAR, ReMap, DoRothEA confidence B]; VDR [JASPAR, ReMap, DoRothEA confidence C]

Target: ARHGEF10L
Identifier: Q9HCE6
Protein name: Rho guanine nucleotide exchange factor 10-like protein